A KEGG organism pathway
Organism: Apaloderma vittatum (bar-tailed trogon) (Eukaryotes > Animals > Birds > other Telluraves)
The steps and any description are KEGG's general ones. This genome's genes are matched to them by orthology.
Only part of this genome's gene assignments is listed here.

Interactions and regulation (reference wiring, genes placed by orthology):
  104276709 [AMFR] activates the complex of RPS27A/104269696 [UBB_C]/104269735 [UBB_C] + MFN1 group (MFN1, RHOT1, RHOT2, FKBP8, TOMM70, 104278995 [MFN2]) by ubiquitination.
  SMURF2/SMURF1 activates the complex of RPS27A/104269696 [UBB_C]/104269735 [UBB_C] + MFN1 group by ubiquitination.
  TRAF2 activates the complex of RPS27A/104269696 [UBB_C]/104269735 [UBB_C] + MFN1 group by ubiquitination.
  104271446 [AMBRA1] activates PINK1.
  PINK1 activates 104277415 [BCL2L1] by phosphorylation.
  104277415 [BCL2L1] inhibits PGAM5.
  PGAM5 inhibits FUNDC1 by dephosphorylation.
  FUNDC1 binds GABARAPL2/104278204 [GABARAP].
  The complex of PINK1 + TOMM70 activates SIAH1, ARIH1 and BECN1.
  The complex of PINK1 + TOMM70 activates PRKN by phosphorylation.
  ARIH1 activates the complex of RPS27A/104269696 [UBB_C]/104269735 [UBB_C] + MFN1 group by ubiquitination.
  SIAH1 activates the complex of RPS27A/104269696 [UBB_C]/104269735 [UBB_C] + MFN1 group by ubiquitination.
  PRKN activates the complex of RPS27A/104269696 [UBB_C]/104269735 [UBB_C] + MFN1 group by ubiquitination.
  PRKN inhibits 104278995 [MFN2].
  104278995 [MFN2] binds OPA1.
  104276758 [MUL1] activates the complex of RPS27A/104269696 [UBB_C]/104269735 [UBB_C] + MFN1 group by ubiquitination.
  TBK1 activates SQSTM1, CALCOCO2 and OPTN by phosphorylation.
  CALCOCO2 binds GABARAPL2/104278204 [GABARAP].
  SQSTM1 binds GABARAPL2/104278204 [GABARAP].
  OPTN binds GABARAPL2/104278204 [GABARAP].
  USP8 activates PRKN.
  USP15 inhibits MFN1 group.
  MFN1 group binds TAX1BP1, SQSTM1, CALCOCO2, OPTN and NBR1.
  TAX1BP1 binds GABARAPL2/104278204 [GABARAP].
  NBR1 binds GABARAPL2/104278204 [GABARAP].
  USP30 inhibits MFN1 group.
  104274812 [SRC] inhibits FUNDC1 by phosphorylation.
  ULK1 activates FUNDC1, BNIP3 and BNIP3L by phosphorylation.
  BNIP3L binds GABARAPL2/104278204 [GABARAP].
  BNIP3 binds GABARAPL2/104278204 [GABARAP].
  EIF2AK3 phosphorylates EIF2S1.
  EIF2S1 activates ATF4.
  ATF4 induces expression of PRKN.
  KRAS group (KRAS, NRAS, MRAS, RRAS2, 104273878 [HRAS]) indirectly activates HIF1A.
  HIF1A induces expression of BNIP3 and BNIP3L.
  MAPK8/MAPK9/MAPK10 activates JUN by phosphorylation.
  E2F1 induces expression of BNIP3.
  BCL2L13 binds GABARAPL2/104278204 [GABARAP].
  FKBP8 binds GABARAPL2/104278204 [GABARAP].
  104276758 [MUL1] binds GABARAPL2/104278204 [GABARAP].
  SAMM50 binds GABARAPL2/104278204 [GABARAP].
  PHB2 binds GABARAPL2/104278204 [GABARAP].
  NLRX1 binds GABARAPL2/104278204 [GABARAP].
  MTX3/MTX2 binds GABARAPL2/104278204 [GABARAP].
  RABGEF1 activates RAB5A/104274821 [RAB5C].
  The complex of MON1A + 104267991 [CCZ1] activates RAB7A/RAB7B.
  PRKN indirectly activates MITF and TFEB.
  104270481 [TBC1D15] activates RAB7A/RAB7B.

Genes:
  104273878: GTPase HRas [K02833]
  RPS27A (104267893): ubiquitin-40S ribosomal protein S27a [K02977]
  TRAF2 (104271225): TNF receptor-associated factor 2 [K03173; EC 2.3.2.27]
  EIF2S1 (104268455): eukaryotic translation initiation factor 2 subunit 1 [K03237]
  ATF4 (104269231): cyclic AMP-dependent transcription factor ATF-4 [K04374]
  MAPK8 (104270528): mitogen-activated protein kinase 8 [K04440; EC 2.7.11.24]
  MAPK9 (104273048): mitogen-activated protein kinase 9 isoform X1 [K04440; EC 2.7.11.24]
  MAPK10 (104276958): mitogen-activated protein kinase 10 isoform X1 [K04440; EC 2.7.11.24]
  JUN (104275215): transcription factor AP-1 [K04448]
  SIAH1 (104277487): E3 ubiquitin-protein ligase SIAH1 [K04506; EC 2.3.2.27]
  PRKN (104277174): E3 ubiquitin-protein ligase parkin [K04556; EC 2.3.2.31]
  104277415: bcl-2-like protein 1 [K04570]
  SMURF2 (104268149): E3 ubiquitin ligase SMURF1/2 [K04678; EC 2.3.2.26]
  SMURF1 (104278030): E3 ubiquitin ligase SMURF1/2 [K04678; EC 2.3.2.26]
  TBK1 (104276769): TANK-binding kinase 1 [K05410; EC 2.7.11.10]
  PINK1 (104274450): PTEN induced putative kinase 1 [K05688; EC 2.7.11.1]
  104274812: tyrosine-protein kinase Src [K05704; EC 2.7.10.2]
  104278995: mitofusin 2 [K06030; EC 3.6.5.-]
  SAMM50 (104277938): outer membrane protein insertion porin family [K07277]
  KRAS (104273514): GTPase KRas isoform X1 [K07827]
  NRAS (104276512): GTPase NRas [K07828]
  RRAS2 (104278236): ras-related protein R-Ras2 [K07830]
  MRAS (104269292): ras-related protein M-Ras [K07831]
  RHOT1 (104277893): mitochondrial Rho GTPase 1 [K07870; EC 3.6.5.-]
  RHOT2 (104278037): mitochondrial Rho GTPase 2 [K07871; EC 3.6.5.-]
  RAB5A (104269311): ras-related protein Rab-5A isoform X1 [K07887]
  104274821: ras-related protein Rab-5C-like [K07889]
  RAB7A (104276308): ras-related protein Rab-7a isoform X1 [K07897; EC 3.6.5.2]
  RAB7B (104281142): Ras-related protein Rab-7B [K07898]
  HIF1A (104278723): hypoxia-inducible factor 1-alpha [K08268]
  BECN1 (104268258): beclin [K08334]
  GABARAPL2 (104273699): GABA(A) receptor-associated protein [K08341]
  104278204: GABA(A) receptor-associated protein [K08341]
  104269696: polyubiquitin-like [K08770]
  104269735: polyubiquitin isoform X1 [K08770]
  EIF2AK3 (104277583): eukaryotic translation initiation factor 2-alpha kinase 3 [K08860; EC 2.7.11.1]
  FOXO3 (104276609): forkhead box protein O3 [K09408]
  MITF (104273398): microphthalmia-associated transcription factor isoform X1 [K09455]
  FKBP8 (104271292): peptidyl-prolyl cis-trans isomerase FKBP8 [K09574; EC 5.2.1.8]
  104276709: LOW QUALITY PROTEIN: E3 ubiquitin-protein ligase AMFR-like [K10636; EC 2.3.2.36]
  USP8 (104280109): ubiquitin carboxyl-terminal hydrolase 8 [K11839; EC 3.4.19.12]
  USP30 (104279929): ubiquitin carboxyl-terminal hydrolase 30 [K11851; EC 3.4.19.12]
  ARIH1 (104276786): ariadne-1 [K11968; EC 2.3.2.31]
  NLRX1 (104279605): NLR family member X1 [K12653]
  VCP (104280516): transitional endoplasmic reticulum ATPase [K13525]
  SQSTM1 (104274219): sequestosome-1 [K14381]
  BNIP3 (104281346): BCL2/adenovirus E1B 19 kDa protein-interacting protein 3 [K15464]
  BNIP3L (104269128): BCL2/adenovirus E1B 19 kDa protein-interacting protein 3-like [K15465]
  BCL2L13 (104275308): Bcl-2-like protein 13 [K15485]
  TFEB (104271641): LOW QUALITY PROTEIN: transcription factor EB [K15590]
  PGAM5 (104274894): serine/threonine-protein phosphatase PGAM5, mitochondrial [K15637; EC 3.1.3.16]
  104276758: E3 ubiquitin-protein ligase MUL1 [K15688; EC 2.3.2.27]
  OPA1 (104277894): optic atrophy protein 1 [K17079; EC 3.6.5.5]
  PHB2 (104269048): prohibitin-2 [K17081]
  E2F1 (104278316): transcription factor E2F1 [K17454]
  TOMM70 (104276201): mitochondrial import receptor subunit TOM70 [K17768]
  MTX3 (104271738): metaxin [K17776]
  MTX2 (104272346): metaxin [K17776]
  ATG9A (104281207): autophagy-related protein 9 [K17907]
  104271446: activating molecule in BECN1-regulated autophagy protein 1 [K17985]
  FUNDC1 (104269134): FUN14 domain-containing protein 1 [K17986]
  NBR1 (104280675): next to BRCA1 gene 1 protein [K17987]
  OPTN (104268882): optineurin [K19946]
  RABGEF1 (104279533): Rab5 GDP/GTP exchange factor [K20131]
  104270481: TBC1 domain family member 15 [K20168]
  MON1A (104270324): vacuolar fusion protein MON1 [K20195]
  USP15 (104267670): ubiquitin carboxyl-terminal hydrolase 15 [K21343; EC 3.4.19.12]
  TAX1BP1 (104267850): Tax1-binding protein 1 [K21347]
  CALCOCO2 (104272133): calcium-binding and coiled-coil domain-containing protein 2 [K21348]
  MFN1 (104274081): mitofusin 1 [K21356; EC 3.6.5.-]
  ULK1 (104272537): serine/threonine-protein kinase ULK1 [K21357; EC 2.7.11.1]
  104267991: vacuolar fusion protein CCZ1, animal type [K27045]

Name of this pathway: Mitophagy - animal - Apaloderma vittatum (bar-tailed trogon)
KEGG pathway avit04137
Class: Cellular Processes > Transport and catabolism
